DTDP-L-rhamnose biosynthesis in Fictibacillus arsenicus

Class: Carbohydrate biosynthesis. Proteins placed by automatic annotation (unreviewed entries).

Other members. Genes: ABE41_008670 (A0A1B1Z434)
